One subsystem of EMBL GEMs Stanieria cyanosphaera PCC 7437, a genome-scale metabolic model of Stanieria cyanosphaera PCC 7437: 17 reactions and 18 genes.
The model file names no subsystems; reactions are grouped by the subsystem or pathway that their identifiers have in BiGG, VMH, KEGG or MetaCyc, so a group may be only a fragment of its pathway.

1. Dihydroxy-acid dehydratase (2,3-dihydroxy-3-methylbutanoate), EC 4.2.1.9
   (R)-2,3-Dihydroxy-3-methylbutanoate => 3-Methyl-2-oxobutanoate + H2O  (cytosol)
   Genes: WP_015193759.1 or WP_015193836.1

2. 2-isopropylmalate synthase, EC 2.3.3.13
   3-Methyl-2-oxobutanoate + Acetyl-CoA + H2O => 3-Carboxy-3-hydroxy-4-methylpentanoate + CoA + H+  (cytosol)
   Genes: WP_015191488.1 or WP_015191686.1 or WP_015195273.1

3. 2-isopropylmalate hydratase, EC 4.2.1.33
   2-Isopropylmaleate + H2O <=> 3-Carboxy-3-hydroxy-4-methylpentanoate  (cytosol)
   Genes: WP_015193189.1 and WP_015194047.1

4. Valine transaminase, EC 2.6.1.6
   2-Oxoglutarate + L-Valine <=> 3-Methyl-2-oxobutanoate + L-Glutamate  (cytosol)
   Genes: WP_015193568.1

5. Valine-pyruvate aminotransferase, EC 2.6.1.66
   3-Methyl-2-oxobutanoate + L-Alanine => Pyruvate + L-Valine  (cytosol)
   Genes: WP_015193065.1

6. 2-aceto-2-hydroxybutanoate synthase, EC 2.2.1.6
   2-Oxobutanoate + H+ + Pyruvate => (S)-2-Aceto-2-hydroxybutanoate + CO2  (cytosol)
   Genes: WP_015191927.1 and WP_015195236.1 and WP_015195413.1

7. Ketol-acid reductoisomerase (2-Acetolactate), EC 1.1.1.86
   (S)-2-Aceto-2-hydroxybutanoate + H+ + NADPH <=> (R)-2,3-Dihydroxy-3-methylpentanoate + NADP+  (cytosol)
   Genes: WP_015194422.1

8. Dihydroxy-acid dehydratase (2,3-dihydroxy-3-methylpentanoate), EC 4.2.1.9
   (R)-2,3-Dihydroxy-3-methylpentanoate => (S)-3-Methyl-2-oxopentanoate + H2O  (cytosol)
   Genes: WP_015193759.1 or WP_015193836.1

9. Isoleucine transaminase, EC 2.6.1.42
   2-Oxoglutarate + L-Isoleucine <=> (S)-3-Methyl-2-oxopentanoate + L-Glutamate  (cytosol)
   Genes: WP_015193568.1

10. Leucine transaminase, EC 2.6.1.67
   2-Oxoglutarate + L-Leucine <=> 4-Methyl-2-oxopentanoate + L-Glutamate  (cytosol)
   Genes: WP_015193568.1

11. Leucine transaminase (irreversible), EC 2.6.1.67
   4-Methyl-2-oxopentanoate + L-Glutamate => 2-Oxoglutarate + L-Leucine  (cytosol)
   Genes: WP_015193568.1

12. Acetolactate synthase, EC 2.2.1.6
   H+ + 2 Pyruvate => (S)-2-Acetolactate + CO2  (cytosol)
   Genes: WP_015191512.1 or (WP_015191927.1 and WP_015195236.1 and WP_015195413.1)

13. Ketol-acid reductoisomerase (2,3-dihydroxy-3-methylbutanoate), EC 1.1.1.86
   (R)-2,3-Dihydroxy-3-methylbutanoate + NADP+ <=> (S)-2-Acetolactate + H+ + NADPH  (cytosol)
   Genes: WP_015194422.1

14. 3-isopropylmalate dehydrogenase, EC 1.1.1.85
   3-Carboxy-2-hydroxy-4-methylpentanoate + NAD+ => 3-Carboxy-4-methyl-2-oxopentanoate + H+ + NADH  (cytosol)
   Genes: WP_015193789.1 or WP_015195455.1

15. 2-Oxo-4-methyl-3-carboxypentanoate decarboxylation, EC 1.1.1.85
   3-Carboxy-4-methyl-2-oxopentanoate + H+ => 4-Methyl-2-oxopentanoate + CO2  (cytosol)
   Genes: WP_015195455.1 (can also be spontaneous)

16. 3-isopropylmalate dehydratase, EC 4.2.1.33
   3-Carboxy-2-hydroxy-4-methylpentanoate <=> 2-Isopropylmaleate + H2O  (cytosol)
   Genes: WP_015193189.1 and WP_015194047.1

17. L-threonine deaminase, EC 4.3.1.19
   L-Threonine => 2-Oxobutanoate + Ammonium  (cytosol)
   Genes: WP_015194558.1 or WP_015195383.1

Subsystem: Valine, leucine, and isoleucine metabolism